Organism: Camellia sinensis. Proteins placed by automatic annotation (unreviewed entries).

Sub-pathway: N(2)-acetyl-L-ornithine from L-glutamate
Step 1 of 4: amino-acid N-acetyltransferase (EC 2.3.1.1). Genes: HYC85_005568 (A0A7J7HZV2), HYC85_002359 (A0A7J7I800)
  L-glutamate + acetyl-CoA = N-acetyl-L-glutamate + CoA + H(+) [RHEA:24292]
Step 3 of 4: N-acetyl-gamma-glutamyl-phosphate reductase (EC 1.2.1.38). Genes: HYC85_007595 (A0A7J7HQ25)
  N-acetyl-L-glutamate 5-semialdehyde + phosphate + NADP(+) = N-acetyl-L-glutamyl 5-phosphate + NADPH + H(+) [RHEA:21588]
Step 4 of 4: acetylornithine transaminase (EC 2.6.1.11). Genes: HYC85_028459 (A0A7J7FXE9), HYC85_004408 (A0A7J7HWG2)
  N(2)-acetyl-L-ornithine + 2-oxoglutarate = N-acetyl-L-glutamate 5-semialdehyde + L-glutamate [RHEA:18049]

Not placed at a step:
Other members. Genes: HYC85_029168 (A0A7J7FXX3), HYC85_020583 (A0A7J7GSP5), HYC85_004550 (A0A7J7HXX6)

Pathway: L-arginine biosynthesis (amino-acid biosynthesis) in Camellia sinensis.
